A KEGG organism pathway
Organism: Acinetobacter yuyunsongii (Prokaryotes > Bacteria > other Gammaproteobacteria > Acinetobacter)
Projected from a reference pathway through KEGG orthologs, so not all of it need apply to this organism.
Only part of this genome's gene assignments is listed here.

Genes
* gspD (ABLB98_01295): general secretion pathway protein D [K02453]
* gspF (ABLB98_01820): general secretion pathway protein F [K02455]
* gspG (ABLB98_01825): general secretion pathway protein G [K02456]
* gspI (ABLB98_07690): general secretion pathway protein I [K02458]
* secE (ABLB98_01345): preprotein translocase subunit SecE [K03073]
* secF (ABLB98_11170): preprotein translocase subunit SecF [K03074]
* secG (ABLB98_01570): preprotein translocase subunit SecG [K03075]
* secY (ABLB98_12230): preprotein translocase subunit SecY [K03076]
* ftsY (ABLB98_07510): fused signal recognition particle receptor [K03110]
* tatA (ABLB98_12050): sec-independent protein translocase protein TatA [K03116]
* yajC (ABLB98_11160): preprotein translocase subunit YajC [K03210]
* yidC (ABLB98_14190): YidC/Oxa1 family membrane protein insertase [K03217]

Name of this pathway: Bacterial secretion system - Acinetobacter yuyunsongii
KEGG pathway ayu03070
Class: Environmental Information Processing > Membrane transport
